Organism: Macaca mulatta

Receptors in cell-cell communication lists:
- ADGRL1: listed by ConnectomeDB2025; inferred from the human pair; PMID 22405201
- ADGRL2: listed by ConnectomeDB2025; inferred from the human pair; PMID 34581723
- ADGRL3: listed by ConnectomeDB2025; inferred from the human pair; PMID 22405201, 30477585
- [this ligand]: listed by ConnectomeDB2025; inferred from the human pair; PMID 16440004
- ITGB4: listed by ConnectomeDB2025; inferred from the human pair; PMID 38587072
- UNC5A: listed by ConnectomeDB2025; inferred from the human pair; PMID 26633812
- UNC5B: listed by ConnectomeDB2025; inferred from the human pair; PMID 21673655, 26633812, 28576770
- UNC5C: listed by ConnectomeDB2025; inferred from the human pair; PMID 26633812
- UNC5D: listed by ConnectomeDB2025; inferred from the human pair; PMID 21673655, 26633812

Ligand: FLRT2